# Histidine metabolism - Burkholderia stabilis
KEGG pathway bstl00340
Organism: Burkholderia stabilis (Prokaryotes > Bacteria > Betaproteobacteria > Burkholderia)
The steps and any description are KEGG's general ones. This genome's genes are matched to them by orthology.
Class: Metabolism > Amino acid metabolism

## Histidine biosynthesis, PRPP => histidine (module M00026, complete in this genome)
1. 5-Phospho-alpha-D-ribose 1-diphosphate <=> 1-(5-Phospho-D-ribosyl)-ATP. 1-(5-Phospho-D-ribosyl)-ATP + Diphosphate <=> ATP + 5-Phospho-alpha-D-ribose 1-diphosphate (R01071, EC 2.4.2.17). Catalysed by ATP phosphoribosyltransferase: BBJ41_11850; ATP phosphoribosyltransferase regulatory subunit: BBJ41_02985.
2. 1-(5-Phospho-D-ribosyl)-ATP => Phosphoribosyl-AMP. 1-(5-Phospho-D-ribosyl)-ATP + H2O <=> Phosphoribosyl-AMP + Diphosphate (R04035, EC 3.6.1.31). Catalysed by phosphoribosyl-ATP pyrophosphohydrolase: BBJ41_11895.
3. Phosphoribosyl-AMP => 5-(5-Phospho-D-ribosylaminoformimino)-1-(5-phosphoribosyl)-imidazole-4-carboxamide. Phosphoribosyl-AMP + H2O <=> 5-(5-Phospho-D-ribosylaminoformimino)-1-(5-phosphoribosyl)-imidazole-4-carboxamide (R04037, EC 3.5.4.19). Catalysed by phosphoribosyl-AMP cyclohydrolase: BBJ41_11890.
4. 5-(5-Phospho-D-ribosylaminoformimino)-1-(5-phosphoribosyl)-imidazole-4-carboxamide <=> N-(5'-Phospho-D-1'-ribulosylformimino)-5-amino-1-(5''-phospho-D-ribosyl)-4-imidazolecarboxamide (R04640, EC 5.3.1.16). Catalysed by phosphoribosylformimino-5-aminoimidazole carboxamide ribotide isomerase: BBJ41_11880.
5. N-(5'-Phospho-D-1'-ribulosylformimino)-5-amino-1-(5''-phospho-D-ribosyl)-4-imidazolecarboxamide => D-erythro-1-(Imidazol-4-yl)glycerol 3-phosphate. N-(5'-Phospho-D-1'-ribulosylformimino)-5-amino-1-(5''-phospho-D-ribosyl)-4-imidazolecarboxamide + L-Glutamine <=> D-erythro-1-(Imidazol-4-yl)glycerol 3-phosphate + 1-(5'-Phosphoribosyl)-5-amino-4-imidazolecarboxamide + L-Glutamate (R04558, EC 4.3.2.10). Catalysed by imidazole glycerol-phosphate synthase subunit HisF: BBJ41_11885; imidazole glycerol-phosphate synthase subunit HisH: BBJ41_11875.
6. D-erythro-1-(Imidazol-4-yl)glycerol 3-phosphate => 3-(Imidazol-4-yl)-2-oxopropyl phosphate. D-erythro-1-(Imidazol-4-yl)glycerol 3-phosphate <=> 3-(Imidazol-4-yl)-2-oxopropyl phosphate + H2O (R03457, EC 4.2.1.19). Catalysed by imidazoleglycerol-phosphate dehydratase: BBJ41_11865.
7. 3-(Imidazol-4-yl)-2-oxopropyl phosphate <=> L-Histidinol phosphate. L-Histidinol phosphate + 2-Oxoglutarate <=> 3-(Imidazol-4-yl)-2-oxopropyl phosphate + L-Glutamate (R03243, EC 2.6.1.9). Catalysed by histidinol-phosphate aminotransferase: BBJ41_32955, BBJ41_33450, BBJ41_11860, BBJ41_14735.
8. L-Histidinol phosphate => L-Histidinol. Reaction R03013. No gene is listed for this step.
9. L-Histidinol => L-Histidinal. L-Histidinol + NAD+ <=> L-Histidinal + NADH + H+ (R03012, EC 1.1.1.23). Catalysed by histidinol dehydrogenase: BBJ41_11855.
10. L-Histidinal => L-Histidine. L-Histidinal + H2O + NAD+ <=> L-Histidine + NADH + H+ (R01163, EC 1.1.1.23). Catalysed by histidinol dehydrogenase: BBJ41_11855.

## Histidine degradation, histidine => N-formiminoglutamate => glutamate (module M00045, complete in this genome)
1. L-Histidine => Urocanate. L-Histidine <=> Urocanate + Ammonia (R01168, EC 4.3.1.3). Catalysed by histidine ammonia-lyase: BBJ41_00060, BBJ41_28525.
2. Urocanate => 4-Imidazolone-5-propanoate. 4-Imidazolone-5-propanoate <=> Urocanate + H2O (R02914, EC 4.2.1.49). Catalysed by urocanate hydratase: BBJ41_00070, BBJ41_28535.
3. 4-Imidazolone-5-propanoate => N-Formimino-L-glutamate. 4-Imidazolone-5-propanoate + H2O <=> N-Formimino-L-glutamate (R02288, EC 3.5.2.7). Catalysed by imidazolonepropionase: BBJ41_00080.
4. N-Formimino-L-glutamate => N-Formyl-L-glutamate. N-Formimino-L-glutamate + H2O <=> N-Formyl-L-glutamate + Ammonia (R02286, EC 3.5.3.13). Catalysed by formimidoylglutamate deiminase: BBJ41_00085.
5. N-Formyl-L-glutamate => L-Glutamate. N-Formyl-L-glutamate + H2O <=> Formate + L-Glutamate (R00525, EC 3.5.1.68). Catalysed by N-formylglutamate deformylase: BBJ41_00090.

## Further reactions
- L-Histidine => Hercynine. L-Histidine + 3 S-Adenosyl-L-methionine + H+ <=> Hercynine + 3 S-Adenosyl-L-homocysteine (R01169, EC 2.1.1.44). Catalysed by L-histidine Nalpha-methyltransferase: BBJ41_09710.
- Imidazole-4-acetaldehyde => Imidazole-4-acetate. Imidazole-4-acetaldehyde + NAD+ + H2O <=> Imidazole-4-acetate + NADH + H+ (R04065, EC 1.2.1.3). Catalysed by aldehyde dehydrogenase (NAD+): BBJ41_38165, BBJ41_38025, BBJ41_27060, BBJ41_33740, BBJ41_16705, BBJ41_37850, BBJ41_38050, BBJ41_03200, BBJ41_29840.
- N-Methylhistamine => Methylimidazole acetaldehyde. N-Methylhistamine + H2O + Oxygen <=> Methylimidazole acetaldehyde + Ammonia + Hydrogen peroxide (R04674, EC 1.4.3.4). Catalysed by monoamine oxidase: BBJ41_34945, BBJ41_34965.

## Compounds on the reference map, across all species
L-Glutamate; 2-Oxoglutarate; L-Aspartate; 5-Phospho-alpha-D-ribose 1-diphosphate; L-Histidine; Carnosine; Histamine; N-Formimino-L-glutamate; Urocanate; L-Histidinol; N-Formyl-L-aspartate; N-Formyl-L-glutamate; L-Histidinol phosphate; N(pi)-Methyl-L-histidine; beta-Alanyl-N(pi)-methyl-L-histidine; 3-(Imidazol-4-yl)-2-oxopropyl phosphate; L-Histidinal; 1-(5-Phospho-D-ribosyl)-ATP; Phosphoribosyl-AMP; Imidazole-4-acetate; Imidazol-5-yl-pyruvate; N-Formimino-L-aspartate; 4-Imidazolone-5-propanoate; 1-(5-Phosphoribosyl)imidazole-4-acetate; D-erythro-1-(Imidazol-4-yl)glycerol 3-phosphate; 1-(5'-Phosphoribosyl)-5-amino-4-imidazolecarboxamide; 5-(5-Phospho-D-ribosylaminoformimino)-1-(5-phosphoribosyl)-imidazole-4-carboxamide; N-(5'-Phospho-D-1'-ribulosylformimino)-5-amino-1-(5''-phospho-D-ribosyl)-4-imidazolecarboxamide; N-Methylhistamine; Imidazole-4-acetaldehyde; (1-Ribosylimidazole)-4-acetate; 4-Imidazolone-5-acetate; 4-(beta-Acetylaminoethyl)imidazole; Hydantoin-5-propionate; Imidazole lactate; Ergothioneine; Thiourocanic acid; 4-Oxoglutaramate; Hercynine; Methylimidazole acetaldehyde; Methylimidazoleacetic acid; N-Carbamyl-L-glutamate; Isoglutamine; Formylisoglutamine; Dihydrourocanate; S-(Hercyn-2-yl)-L-cysteine S-oxide; gamma-L-Glutamyl-S-(hercyn-2-yl)-L-cysteine S-oxide

## Modules complete in this genome
- Histidine biosynthesis, PRPP => histidine (M00026)
- Histidine degradation, histidine => N-formiminoglutamate => glutamate (M00045)

## Related pathways
- Pentose phosphate pathway; Purine metabolism; Alanine, aspartate and glutamate metabolism
